Fatty acid elongation - Phascolarctos cinereus (koala)
KEGG pathway pcw00062
Organism: Phascolarctos cinereus (koala) (Eukaryotes > Animals > Mammals > other Metatheria)
Genes are placed on KEGG's reference pathway by orthology. The organism may not use every step.
Class: Metabolism > Lipid metabolism

[Fatty acid elongation in mitochondria (module M00085, complete in this genome)]
1. Acyl-CoA + Acetyl-CoA => 3-Oxoacyl-CoA. Acyl-CoA + Acetyl-CoA <=> CoA + 3-Oxoacyl-CoA (R00391, EC 2.3.1.16). Catalysed by acetyl-CoA acyltransferase 2: ACAA2 (110198152); acetyl-CoA acyltransferase: HADHB (110206511).
2. 3-Oxoacyl-CoA <=> (3S)-3-Hydroxyacyl-CoA. (3S)-3-Hydroxyacyl-CoA + NAD+ <=> 3-Oxoacyl-CoA + NADH + H+ (R01778, EC 1.1.1.211, 1.1.1.35). Catalysed by 3-hydroxyacyl-CoA dehydrogenase: HADH (110218606); enoyl-CoA hydratase / long-chain 3-hydroxyacyl-CoA dehydrogenase: HADHA (110206510).
3. (3S)-3-Hydroxyacyl-CoA <=> trans-2,3-Dehydroacyl-CoA. (3S)-3-Hydroxyacyl-CoA <=> trans-2,3-Dehydroacyl-CoA + H2O (R02685, EC 4.2.1.17). Catalysed by enoyl-CoA hydratase: ECHS1 (110214032); enoyl-CoA hydratase / long-chain 3-hydroxyacyl-CoA dehydrogenase: HADHA.
4. trans-2,3-Dehydroacyl-CoA => Acyl-CoA. Acyl-CoA + NADP+ <=> trans-2,3-Dehydroacyl-CoA + NADPH + H+ (R07162, EC 1.3.1.38). Catalysed by mitochondrial enoyl-[acyl-carrier protein] reductase / trans-2-enoyl-CoA reductase: MECR (110206189).
5. From the substrate of step 1: Butanoyl-CoA + Acetyl-CoA => 3-Oxohexanoyl-CoA. Acetyl-CoA + Butanoyl-CoA <=> CoA + 3-Oxohexanoyl-CoA (R01177, EC 2.3.1.16). Catalysed by acetyl-CoA acyltransferase 2: ACAA2; acetyl-CoA acyltransferase: HADHB.
6. 3-Oxohexanoyl-CoA <=> (S)-Hydroxyhexanoyl-CoA. (S)-Hydroxyhexanoyl-CoA + NAD+ <=> 3-Oxohexanoyl-CoA + NADH + H+ (R04748, EC 1.1.1.211, 1.1.1.35). Catalysed by 3-hydroxyacyl-CoA dehydrogenase: HADH; enoyl-CoA hydratase / long-chain 3-hydroxyacyl-CoA dehydrogenase: HADHA.
7. (S)-Hydroxyhexanoyl-CoA <=> trans-Hex-2-enoyl-CoA. (S)-Hydroxyhexanoyl-CoA <=> trans-Hex-2-enoyl-CoA + H2O (R04749, EC 4.2.1.17). Catalysed by enoyl-CoA hydratase: ECHS1; enoyl-CoA hydratase / long-chain 3-hydroxyacyl-CoA dehydrogenase: HADHA.
8. trans-Hex-2-enoyl-CoA => Hexanoyl-CoA. trans-Hex-2-enoyl-CoA + NADPH + H+ <=> Hexanoyl-CoA + NADP+ (R06985, EC 1.3.1.38). Catalysed by mitochondrial enoyl-[acyl-carrier protein] reductase / trans-2-enoyl-CoA reductase: MECR.
9. Hexanoyl-CoA + Acetyl-CoA => 3-Oxooctanoyl-CoA. Hexanoyl-CoA + Acetyl-CoA <=> CoA + 3-Oxooctanoyl-CoA (R04747, EC 2.3.1.16). Catalysed by acetyl-CoA acyltransferase 2: ACAA2; acetyl-CoA acyltransferase: HADHB.
10. 3-Oxooctanoyl-CoA <=> (S)-3-Hydroxyoctanoyl-CoA. (S)-3-Hydroxyoctanoyl-CoA + NAD+ <=> 3-Oxooctanoyl-CoA + NADH + H+ (R04745, EC 1.1.1.211, 1.1.1.35). Catalysed by 3-hydroxyacyl-CoA dehydrogenase: HADH; enoyl-CoA hydratase / long-chain 3-hydroxyacyl-CoA dehydrogenase: HADHA.
11. (S)-3-Hydroxyoctanoyl-CoA <=> trans-Oct-2-enoyl-CoA. (S)-3-Hydroxyoctanoyl-CoA <=> trans-Oct-2-enoyl-CoA + H2O (R04746, EC 4.2.1.17). Catalysed by enoyl-CoA hydratase: ECHS1; enoyl-CoA hydratase / long-chain 3-hydroxyacyl-CoA dehydrogenase: HADHA.
12. trans-Oct-2-enoyl-CoA => Octanoyl-CoA. Octanoyl-CoA + NADP+ <=> trans-Oct-2-enoyl-CoA + NADPH + H+ (R03776, EC 1.3.1.38). Catalysed by mitochondrial enoyl-[acyl-carrier protein] reductase / trans-2-enoyl-CoA reductase: MECR.
13. Octanoyl-CoA + Acetyl-CoA => 3-Oxodecanoyl-CoA. Octanoyl-CoA + Acetyl-CoA <=> CoA + 3-Oxodecanoyl-CoA (R03778, EC 2.3.1.16). Catalysed by acetyl-CoA acyltransferase 2: ACAA2; acetyl-CoA acyltransferase: HADHB.
14. 3-Oxodecanoyl-CoA <=> (S)-Hydroxydecanoyl-CoA. (S)-Hydroxydecanoyl-CoA + NAD+ <=> 3-Oxodecanoyl-CoA + NADH + H+ (R04743, EC 1.1.1.211, 1.1.1.35). Catalysed by 3-hydroxyacyl-CoA dehydrogenase: HADH; enoyl-CoA hydratase / long-chain 3-hydroxyacyl-CoA dehydrogenase: HADHA.
15. (S)-Hydroxydecanoyl-CoA <=> trans-Dec-2-enoyl-CoA. (S)-Hydroxydecanoyl-CoA <=> trans-Dec-2-enoyl-CoA + H2O (R04744, EC 4.2.1.17). Catalysed by enoyl-CoA hydratase: ECHS1; enoyl-CoA hydratase / long-chain 3-hydroxyacyl-CoA dehydrogenase: HADHA.
16. trans-Dec-2-enoyl-CoA => Decanoyl-CoA. Decanoyl-CoA + NADP+ <=> trans-Dec-2-enoyl-CoA + NADPH + H+ (R04753, EC 1.3.1.38). Catalysed by mitochondrial enoyl-[acyl-carrier protein] reductase / trans-2-enoyl-CoA reductase: MECR.
17. Decanoyl-CoA + Acetyl-CoA => 3-Oxododecanoyl-CoA. Decanoyl-CoA + Acetyl-CoA <=> CoA + 3-Oxododecanoyl-CoA (R04742, EC 2.3.1.16). Catalysed by acetyl-CoA acyltransferase 2: ACAA2; acetyl-CoA acyltransferase: HADHB.
18. 3-Oxododecanoyl-CoA <=> (S)-3-Hydroxydodecanoyl-CoA. (S)-3-Hydroxydodecanoyl-CoA + NAD+ <=> 3-Oxododecanoyl-CoA + NADH + H+ (R04741, EC 1.1.1.211, 1.1.1.35). Catalysed by 3-hydroxyacyl-CoA dehydrogenase: HADH; enoyl-CoA hydratase / long-chain 3-hydroxyacyl-CoA dehydrogenase: HADHA.
19. (S)-3-Hydroxydodecanoyl-CoA <=> 2-trans-Dodecenoyl-CoA. (S)-3-Hydroxydodecanoyl-CoA <=> 2-trans-Dodecenoyl-CoA + H2O (R04170, EC 4.2.1.17). Catalysed by enoyl-CoA hydratase: ECHS1; enoyl-CoA hydratase / long-chain 3-hydroxyacyl-CoA dehydrogenase: HADHA.
20. 2-trans-Dodecenoyl-CoA => Lauroyl-CoA. Lauroyl-CoA + NADP+ <=> 2-trans-Dodecenoyl-CoA + NADPH + H+ (R03856, EC 1.3.1.38). Catalysed by mitochondrial enoyl-[acyl-carrier protein] reductase / trans-2-enoyl-CoA reductase: MECR.
21. Lauroyl-CoA + Acetyl-CoA => 3-Oxotetradecanoyl-CoA. Lauroyl-CoA + Acetyl-CoA <=> CoA + 3-Oxotetradecanoyl-CoA (R03858, EC 2.3.1.16). Catalysed by acetyl-CoA acyltransferase 2: ACAA2; acetyl-CoA acyltransferase: HADHB.
22. 3-Oxotetradecanoyl-CoA <=> (S)-3-Hydroxytetradecanoyl-CoA. (S)-3-Hydroxytetradecanoyl-CoA + NAD+ <=> 3-Oxotetradecanoyl-CoA + NADH (R04739, EC 1.1.1.211, 1.1.1.35). Catalysed by 3-hydroxyacyl-CoA dehydrogenase: HADH; enoyl-CoA hydratase / long-chain 3-hydroxyacyl-CoA dehydrogenase: HADHA.
23. (S)-3-Hydroxytetradecanoyl-CoA <=> trans-Tetradec-2-enoyl-CoA. (S)-3-Hydroxytetradecanoyl-CoA <=> trans-Tetradec-2-enoyl-CoA + H2O (R04740, EC 4.2.1.17). Catalysed by enoyl-CoA hydratase: ECHS1; enoyl-CoA hydratase / long-chain 3-hydroxyacyl-CoA dehydrogenase: HADHA.
24. trans-Tetradec-2-enoyl-CoA => Tetradecanoyl-CoA. Tetradecanoyl-CoA + NADP+ <=> trans-Tetradec-2-enoyl-CoA + NADPH + H+ (R03989, EC 1.3.1.38). Catalysed by mitochondrial enoyl-[acyl-carrier protein] reductase / trans-2-enoyl-CoA reductase: MECR.
25. Tetradecanoyl-CoA + Acetyl-CoA => 3-Oxopalmitoyl-CoA. Tetradecanoyl-CoA + Acetyl-CoA <=> CoA + 3-Oxopalmitoyl-CoA (R03991, EC 2.3.1.16). Catalysed by acetyl-CoA acyltransferase 2: ACAA2; acetyl-CoA acyltransferase: HADHB.
26. 3-Oxopalmitoyl-CoA <=> (S)-3-Hydroxyhexadecanoyl-CoA. (S)-3-Hydroxyhexadecanoyl-CoA + NAD+ <=> 3-Oxopalmitoyl-CoA + NADH + H+ (R04737, EC 1.1.1.211, 1.1.1.35). Catalysed by 3-hydroxyacyl-CoA dehydrogenase: HADH; enoyl-CoA hydratase / long-chain 3-hydroxyacyl-CoA dehydrogenase: HADHA.
27. (S)-3-Hydroxyhexadecanoyl-CoA <=> trans-Hexadec-2-enoyl-CoA. (S)-3-Hydroxyhexadecanoyl-CoA <=> trans-Hexadec-2-enoyl-CoA + H2O (R04738, EC 4.2.1.17). Catalysed by enoyl-CoA hydratase: ECHS1; enoyl-CoA hydratase / long-chain 3-hydroxyacyl-CoA dehydrogenase: HADHA.
28. trans-Hexadec-2-enoyl-CoA => Palmitoyl-CoA. Palmitoyl-CoA + NADP+ <=> trans-Hexadec-2-enoyl-CoA + NADPH + H+ (R01278, EC 1.3.1.38). Catalysed by mitochondrial enoyl-[acyl-carrier protein] reductase / trans-2-enoyl-CoA reductase: MECR.

[Further reactions]
  Palmitoyl-CoA => Hexadecanoic acid. Palmitoyl-CoA + H2O <=> CoA + Hexadecanoic acid (R01274, EC 3.1.2.2, 3.1.2.22). Catalysed by acyl-coenzyme A thioesterase 1/2/4: 110208487; palmitoyl-protein thioesterase: PPT1 (110206304), PPT2 (110199428); acyl-coenzyme A thioesterase 7: ACOT7 (110199988).
  Malonyl-CoA + Very-long-chain acyl-CoA => Very-long-chain 3-oxoacyl-CoA. Very-long-chain acyl-CoA + Malonyl-CoA <=> Very-long-chain 3-oxoacyl-CoA + CO2 + CoA (R10825, EC 2.3.1.199). Catalysed by elongation of very long chain fatty acids protein 6: ELOVL6 (110218621); elongation of very long chain fatty acids protein 2: ELOVL2 (110192019); elongation of very long chain fatty acids protein 5: ELOVL5 (110213533); elongation of very long chain fatty acids protein 1: ELOVL1 (110200196); elongation of very long chain fatty acids protein 3: ELOVL3 (110192158); elongation of very long chain fatty acids protein 4: ELOVL4 (110200297); elongation of very long chain fatty acids protein 7: ELOVL7 (110222337).
  Very-long-chain 3-oxoacyl-CoA => Very-long-chain (3R)-3-hydroxyacyl-CoA. Very-long-chain (3R)-3-hydroxyacyl-CoA + NADP+ <=> Very-long-chain 3-oxoacyl-CoA + NADPH + H+ (R10826, EC 1.1.1.330). Catalysed by 17beta-estradiol 17-dehydrogenase / very-long-chain 3-oxoacyl-CoA reductase: 110220067, 110204030, 110204399, HSD17B12 (110223954), 110204482, 110204536, 110204542, 110203631, 110203906, 110203907.
  Very-long-chain (3R)-3-hydroxyacyl-CoA => Very-long-chain trans-2,3-dehydroacyl-CoA. Very-long-chain (3R)-3-hydroxyacyl-CoA <=> Very-long-chain trans-2,3-dehydroacyl-CoA + H2O (R10827, EC 4.2.1.134). Catalysed by very-long-chain (3R)-3-hydroxyacyl-CoA dehydratase: HACD4 (110199237), HACD3 (110206092), HACD1 (110194511), HACD2 (110208125).
  Very-long-chain trans-2,3-dehydroacyl-CoA => Long-chain acyl-CoA. Very-long-chain acyl-CoA + NADP+ <=> Very-long-chain trans-2,3-dehydroacyl-CoA + NADPH + H+ (R10828, EC 1.3.1.93). Catalysed by very-long-chain enoyl-CoA reductase: TECR (110203436), 110197969.
  Long-chain acyl-CoA => Long-chain fatty acid. Long-chain acyl-CoA + H2O <=> Long-chain fatty acid + CoA (R09450, EC 3.1.2.2). Catalysed by acyl-coenzyme A thioesterase 1/2/4: 110208487; acyl-coenzyme A thioesterase 7: ACOT7; acyl-coenzyme A thioesterase THEM5: THEM5 (110216966).

[Compounds on the reference map, across all species]
Acetyl-CoA; Acyl-CoA; Malonyl-CoA; Butanoyl-CoA; Palmitoyl-CoA; Fatty acid; Hexadecanoic acid; 3-Oxoacyl-CoA; 2,3-Dehydroacyl-CoA; Long-chain fatty acid; (3S)-3-Hydroxyacyl-CoA; trans-2,3-Dehydroacyl-CoA; Lauroyl-CoA; Octanoyl-CoA; Tetradecanoyl-CoA; Long-chain acyl-CoA; 2-trans-Dodecenoyl-CoA; (S)-3-Hydroxyhexadecanoyl-CoA; 3-Oxopalmitoyl-CoA; (S)-3-Hydroxytetradecanoyl-CoA; 3-Oxotetradecanoyl-CoA; (S)-3-Hydroxydodecanoyl-CoA; 3-Oxododecanoyl-CoA; (S)-Hydroxydecanoyl-CoA; 3-Oxodecanoyl-CoA; (S)-3-Hydroxyoctanoyl-CoA; 3-Oxooctanoyl-CoA; (S)-Hydroxyhexanoyl-CoA; 3-Oxohexanoyl-CoA; Hexanoyl-CoA; trans-Hex-2-enoyl-CoA; trans-Hexadec-2-enoyl-CoA; trans-Tetradec-2-enoyl-CoA; Decanoyl-CoA; trans-Dec-2-enoyl-CoA; trans-Oct-2-enoyl-CoA; Very-long-chain acyl-CoA; Very-long-chain 3-oxoacyl-CoA; Very-long-chain (3R)-3-hydroxyacyl-CoA; Very-long-chain trans-2,3-dehydroacyl-CoA

[Modules complete in this genome]
  Fatty acid elongation in endoplasmic reticulum (M00415)
  Fatty acid elongation in mitochondria (M00085)

[Related pathways]
  Fatty acid degradation
